Vesicle trafficking > post-Golgi trafficking > target membrane fusion > membrane fusion complexes > R-type SNARE longin components > VAMP7-group component
Schrenkiella parvula, MapMan bin assignment (PLAZA 5.0)

Identifier: 22.3.5.1.5.1
Parent bin: Vesicle trafficking > post-Golgi trafficking > target membrane fusion > membrane fusion complexes > R-type SNARE longin components

Genes assigned to this bin (9):
Sp4g15000, Sp6g32360, Sp6g22880, Sp1g03590, Sp7g14140, Sp4g15440, Sp7g29940, Sp1g03580, Sp5g08090
